Regulation of actin cytoskeleton - Nannospalax galili (Upper Galilee mountains blind mole rat)
KEGG pathway ngi04810
Organism: Nannospalax galili (Upper Galilee mountains blind mole rat) (Eukaryotes > Animals > Mammals > Rodents)
Projected from a reference pathway through KEGG orthologs, so not all of it need apply to this organism.
Class: Cellular Processes > Cell motility

Interactions and regulation (reference wiring, genes placed by orthology)
* Key: -> activation, -| inhibition, => induced expression, =| repressed expression, --- binding, -+- dissociation, ..> indirect effect, -/- lost interaction, ... state change.
* 1-Acyl-sn-glycerol 3-phosphate -> Lpar1 group (Lpar1, Lpar2, Lpar4, Lpar5)
* Lpar1 group -> Gna12/Gna13
* Gna12/Gna13 -> Arhgef1/Arhgef12
* Arhgef1/Arhgef12 -> Rhoa/103743359 [RHOA]
* Rhoa/103743359 [RHOA] -> Rock1/Rock2; Diaph1/Diaph2
* Rhoa/103743359 [RHOA] -| Rac1/Rac2
* Rac1/Rac2 -> Iqgap1/Iqgap3/Iqgap2; Baiap2; Pak1 group (Pak1, Pak2, Pak3, Pak4, Pak5, Pak6)
* Rac1/Rac2 -| the complex of Abi2 + Nckap1/Nckap1l + Cyfip1/Cyfip2
* Pak1 group phosphorylates Arhgef6/Arhgef7 and Limk1/Limk2
* Pak1 group -| Mylk2 group (Mylk2, Mylk4, Mylk, Mylk3) (phosphorylation)
* Arhgef6/Arhgef7 -> Git1; Rac1/Rac2
* Arhgef6/Arhgef7 -| Arhgef1/Arhgef12
* Git1 -| Pxn
* Mylk2 group phosphorylates Myl2 group (Myl2, Myl5, Myl7, Myl9, Myl10, Myl11, 103748521 [MYL9], 103735401 [MYL12], 103735402 [MYL12])
* Limk1/Limk2 -| Cfl1/Cfl2 (phosphorylation)
* the complex of Abi2 + Nckap1/Nckap1l + Cyfip1/Cyfip2 -| the complex of Wasf1 + Brk1
* the complex of Wasf1 + Brk1 -> Actr2 group (Actr2, Actr3, Actr3b, Arpc1a, Arpc1b, Arpc2, Arpc3, Arpc4, Arpc5, Arpc5l)
* Baiap2 -> Wasf2
* Wasf2 -> Actr2 group
* Rock1/Rock2 -> Myl2 group
* Rock1/Rock2 phosphorylates Slc9a1, Pip5k1a group (Pip5k1a, Pip5k1c, Pip5k1b, Pip4k2a, Pip4k2c, Pip4k2b, Pikfyve) and Limk1/Limk2
* Rock1/Rock2 -| Ppp1ca group (Ppp1ca, Ppp1cb, Ppp1cc, Ppp1r12a, Ppp1r12b, Ppp1r12c) (phosphorylation)
* Pip5k1a group is linked to Vcl and Actn1/Actn4 via 1-Phosphatidyl-D-myo-inositol 4,5-bisphosphate/1-Phosphatidyl-1D-myo-inositol 3,4-bisphosphate
* Slc9a1 -> Ezr/Rdx/Msn
* Ppp1ca group -| Myl2 group (dephosphorylation)
* Diaph1/Diaph2 -> Pfn2 group (Pfn2, Pfn3, Pfn4, Pfn1, 103732352 [PFN], 103743170 [PFN])
* Cxcl12 -> Cxcr4
* Cxcr4 -> Gna12/Gna13
* F2 -> F2r
* F2r -> Gna12/Gna13
* Ins -> Insrr group (Insrr, Egfr, Fgfr1, Fgfr2, Fgfr3, Fgfr4, Pdgfra, Pdgfrb)
* Insrr group -> Sos2/Sos1
* Sos2/Sos1 -> Hras group (Hras, Kras, Nras, Rras, Rras2, Mras)
* Hras group -> Araf group (Araf, Braf, Raf1, Mos); Pik3cd group (Pik3cd, Pik3ca, Pik3cb, Pik3r2, Pik3r3, Pik3r1); Arhgef6
* Araf group phosphorylates Map2k1/Map2k2
* Map2k1/Map2k2 phosphorylates Mapk3/Mapk1
* Mapk3/Mapk1 -| Rock1/Rock2 (phosphorylation)
* Arhgef6 -> Rac1/Rac2
* Egf group (Egf, Fgf1, Fgf2, Fgf9, Fgf6, Fgf7, Fgf10, Fgf22, Fgf16, Fgf5, Fgf20, Fgf8, Fgf17, Fgf18, Fgf4, Fgf3, Fgf19, Fgf21, Fgf23, Pdgfa, Pdgfb, Pdgfd, Pdgfc) -> Insrr group
* Fn1 -> Itga1 group (Itga1, Itga2, Itga2b, Itga3, Itga4, Itga5, Itga6, Itga7, Itga8, Itga9, Itga10, Itga11, Itgav, Itgal, Itgam, Itgax, Itgad, Itgae, Itgb1, Itgb2, Itgb3, Itgb4, Itgb5, Itgb6, Itgb7, Itgb8)
* Itga1 group -> Src; the complex of Crk/Crkl + Bcar1 + Ptk2
* Src phosphorylates Arhgap35
* Arhgap35 -| Rhoa/103743359 [RHOA]
* the complex of Crk/Crkl + Bcar1 + Ptk2 -> 103733379 [DOCK1]/103744273 [DOCK1]
* 103733379 [DOCK1]/103744273 [DOCK1] -> Rac1/Rac2
* Acetylcholine -> Bdkrb1 group (Bdkrb1, Bdkrb2, Chrm1, Chrm2, Chrm3, Chrm4, Chrm5)
* Bdkrb1 group -> Gng12/Gng14
* Gng12/Gng14 -> Fgd1/Fgd3; Pak1 group
* Fgd1/Fgd3 -> Cdc42
* Cdc42 -> Pak1 group; Iqgap1/Iqgap3/Iqgap2; Diaph3; Wasl
* Diaph3 -> Baiap2
* Baiap2 -> Enah
* Wasl -> Actr2 group
* Kng1 -> Bdkrb1 group
* C6 group (C6, C7, C8a, C8b, C8g, C9, 103734494 [C5], 103728304 [C8G]) -> Akt3/Akt2/Akt1
* Akt3/Akt2/Akt1 -> Rgcc (phosphorylation)
* Rgcc -> Rhoa/103743359 [RHOA]
* Vav3 group (Vav3, Vav1, Vav2, Tiam1, 103745151 [VAV]) is linked to Pik3cd group via Phosphatidylinositol-3,4,5-trisphosphate
* Vav3 group -> Rac1/Rac2
* Apc/Apc2 -> Spata13/Arhgef4
* Spata13/Arhgef4 -> Rac1/Rac2
* Actg1/Actb --- Actr2 group
* Cyria/Cyrib -| Rac1/Rac2
* Actg1/Actb --- Cfl1/Cfl2; Pfn2 group; Tmsb4x/103736273 [TMSB4]
* Ssh3/Ssh2/Ssh1 dephosphorylates Cfl1/Cfl2
* Myh11 group (Myh11, Myh14, Myh9, Myh10) --- Actg1/Actb; Myl2 group
* Vcl is linked to Pip5k1a group via 1-Phosphatidyl-D-myo-inositol 4,5-bisphosphate/1-Phosphatidyl-1D-myo-inositol 3,4-bisphosphate
* Pip5k1a group -| Scin/Gsn

Genes
* Itgb3 (103724762): integrin subunit beta 3 [K06493]
* Arhgap35 (103724803): Rho GTPase activating protein 35 [K05732]
* Cfl1 (103725002): cofilin 1 [K05765]
* Ssh3 (103725577): slingshot protein phosphatase 3 [K05766; EC 3.1.3.16, 3.1.3.48]
* Ppp1ca (103725581): protein phosphatase 1 catalytic subunit alpha [K06269; EC 3.1.3.16]
* Diaph3 (103725611): diaphanous related formin 3 [K05745]
* Bcar1 (103725688): BCAR1, Cas family scaffolding protein [K05726]
* Chrm2 (103726078): cholinergic receptor muscarinic 2 [K04130]
* Braf (103726107): B-Raf proto-oncogene, serine/threonine kinase [K04365; EC 2.7.11.1]
* Kng1 (103726185): kininogen 1 [K03898]
* Enah (103726260): enabled homolog (Drosophila) [K05746]
* Itgax (103726315): integrin subunit alpha X [K06462]
* Itgam (103726316): integrin subunit alpha M [K06461]
* Myl11 (103726360): myosin light chain, phosphorylatable, fast skeletal muscle [K12758]
* Mapk3 (103726390): mitogen-activated protein kinase 3 [K04371; EC 2.7.11.24]
* Itgad (103726416): integrin subunit alpha D [K06594]
* Itgal (103726419): integrin subunit alpha L [K05718]
* Arpc1a (103726464): actin related protein 2/3 complex subunit 1A [K05757]
* Arpc1b (103726465): actin related protein 2/3 complex subunit 1B [K05757]
* Rac1 (103726484): ras-related C3 botulinum toxin substrate 1 (rho family, small GTP binding protein Rac1) [K04392]
* Arpc5 (103726672): actin related protein 2/3 complex subunit 5 [K05754]
* Lpar2 (103726831): lysophosphatidic acid receptor 2 [K04291]
* Pik3r2 (103726879): phosphoinositide-3-kinase regulatory subunit 2 [K02649]
* Arpc5l (103726954): actin related protein 2/3 complex subunit 5 like [K05754]
* Wasl (103727083): Wiskott-Aldrich syndrome like [K23612]
* Spata13 (103727182): spermatogenesis associated 13 [K05769]
* Fgf9 (103727190): fibroblast growth factor 9 [K04358]
* Lpar5 (103727518): lysophosphatidic acid receptor 5 [K08390]
* Fgf6 (103727544): fibroblast growth factor 6 [K04358]
* Fgf23 (103727545): fibroblast growth factor 23 [K22428]
* Bdkrb2 (103727666): bradykinin receptor B2 [K03916]
* Bdkrb1 (103727686): bradykinin receptor B1 [K03915]
* Fn1 (103727691): fibronectin 1 [K05717]
* Arpc2 (103727709): actin related protein 2/3 complex subunit 2 [K05758]
* Arhgef12 (103727935): Rho guanine nucleotide exchange factor 12 [K07532]
* 103728304: complement component 8 subunit gamma [K03999]
* Myl5 (103728712): myosin light chain 5 [K12753]
* Itgav (103728788): integrin subunit alpha V [K06487]
* Rock1 (103728977): Rho associated coiled-coil containing protein kinase 1 [K04514; EC 2.7.11.39]
* Pak5 (103729196): p21 (RAC1) activated kinase 5 [K05736; EC 2.7.11.1]
* Fgfr2 (103729272): fibroblast growth factor receptor 2 [K05093; EC 2.7.10.1]
* Itga10 (103729511): integrin subunit alpha 10 [K06586]
* Nckap1 (103729865): NCK associated protein 1 [K05750]
* Itga4 (103729874): integrin subunit alpha 4 [K06483]
* Pip5k1a (103730072): phosphatidylinositol-4-phosphate 5-kinase type 1 alpha [K00889; EC 2.7.1.68]
* Scin (103730156): scinderin [K05768]
* Ppp1cb (103730228): protein phosphatase 1 catalytic subunit beta [K06269; EC 3.1.3.16]
* Pik3r3 (103730305): phosphoinositide-3-kinase regulatory subunit 3 [K02649]
* Actg1 (103730387): actin gamma 1 [K05692]
* Ssh2 (103730482): slingshot protein phosphatase 2 [K05766; EC 3.1.3.16, 3.1.3.48]
* Baiap2 (103730496): BAI1 associated protein 2 [K05627]
* Crk (103730505): CRK proto-oncogene, adaptor protein [K04438]
* Git1 (103730545): GIT ArfGAP 1 [K05737]
* Vav3 (103730717): vav guanine nucleotide exchange factor 3 [K05730]
* Pfn2 (103730738): profilin 2 [K05759]
* Mylk2 (103731078): myosin light chain kinase 2 [K00907; EC 2.7.11.18]
* Cfl2 (103731431): cofilin 2 [K05765]
* Sos2 (103731514): SOS Ras/Rho guanine nucleotide exchange factor 2 [K03099]
* Myh11 (103731546): myosin heavy chain 11 [K10352]
* Pdgfd (103731702): platelet derived growth factor D [K05450]
* Ppp1r12b (103731836): protein phosphatase 1 regulatory subunit 12B [K12329]
* 103732352: profilin-2-like [K05759]
* Fgfr4 (103732354): fibroblast growth factor receptor 4 [K05095; EC 2.7.10.1]
* Pfn3 (103732365): profilin 3 [K05759]
* C8b (103732454): complement C8 beta chain [K03998]
* C8a (103732494): complement C8 alpha chain [K03997]
* Lpar1 (103732526): lysophosphatidic acid receptor 1 [K04289]
* Itgb4 (103732717): integrin subunit beta 4 [K06525]
* Pip4k2a (103732986): phosphatidylinositol-5-phosphate 4-kinase type 2 alpha [K00920; EC 2.7.1.149]
* Fgf7 (103733041): fibroblast growth factor 7 [K04358]
* Pik3cd (103733121): phosphatidylinositol-4,5-bisphosphate 3-kinase catalytic subunit delta [K00922; EC 2.7.1.153]
* 103733379: dedicator of cytokinesis protein 1 [K13708]
* Myl10 (103733488): myosin light chain 10 [K12756]
* Itgb8 (103733702): integrin subunit beta 8 [K06591]
* Rdx (103733898): radixin [K05762]
* Fgf10 (103734036): fibroblast growth factor 10 [K04358]
* Itga1 (103734043): integrin subunit alpha 1 [K06480]
* Itga2 (103734059): integrin subunit alpha 2 [K06481]
* Mos (103734183): MOS proto-oncogene, serine/threonine kinase [K04367; EC 2.7.11.1]
* Pdgfra (103734393): platelet derived growth factor receptor alpha [K04363; EC 2.7.10.1]
* Gsn (103734490): gelsolin [K05768]
* 103734494: complement C5-like [K03994]
* Cyfip1 (103734610): cytoplasmic FMR1 interacting protein 1 [K05749]
* Cxcr4 (103734615): C-X-C motif chemokine receptor 4 [K04189]
* Itga8 (103734817): integrin subunit alpha 8 [K06584]
* Nras (103734938): neuroblastoma RAS viral oncogene homolog [K07828]
* Myl7 (103734981): myosin light chain 7 [K12754]
* Apc (103735168): APC, WNT signaling pathway regulator [K02085]
* Actr3 (103735321): ARP3 actin related protein 3 homolog [K18584]
* 103735401: myosin regulatory light polypeptide 9 [K12757]
* 103735402: myosin regulatory light chain 12B [K12757]
* Diaph1 (103736070): diaphanous related formin 1 [K05740]
* Fgf1 (103736084): fibroblast growth factor 1 [K18496]
* 103736273: thymosin beta-4-like [K05764]
* Tiam1 (103736475): T-cell lymphoma invasion and metastasis 1 [K05731]
* Kras (103736717): KRAS proto-oncogene, GTPase [K07827]
* Map2k1 (103736801): mitogen-activated protein kinase kinase 1 [K04368; EC 2.7.12.2]
* Itga11 (103736909): integrin subunit alpha 11 [K06587]
* Mylk4 (103737011): myosin light chain kinase family member 4 [K00907; EC 2.7.11.18]
* Wasf2 (103737074): WAS protein family member 2 [K05748]
* Slc9a1 (103737082): solute carrier family 9 member A1 [K05742]
* Vav1 (103737178): vav guanine nucleotide exchange factor 1 [K05730]
* Pip5k1c (103737261): phosphatidylinositol-4-phosphate 5-kinase type 1 gamma [K00889; EC 2.7.1.68]
* Map2k2 (103737276): mitogen-activated protein kinase kinase 2 [K04369; EC 2.7.12.2]
* Apc2 (103737324): APC2, WNT signaling pathway regulator [K02085]
* Fgf22 (103737403): fibroblast growth factor 22 [K04358]
* Mras (103737601): muscle RAS oncogene homolog [K07831]
* Chrm1 (103737656): cholinergic receptor muscarinic 1 [K04129]
* Lpar4 (103737817): lysophosphatidic acid receptor 4 [K04275]
* Fgf16 (103737833): fibroblast growth factor 16 [K04358]
* Itga2b (103738294): integrin subunit alpha 2b [K06476]
* Itga3 (103738376): integrin subunit alpha 3 [K06482]
* Itgb7 (103738472): integrin subunit beta 7 [K06590]
* Pak2 (103738502): p21 (RAC1) activated kinase 2 [K04410; EC 2.7.11.1]
* Pik3ca (103738596): phosphatidylinositol-4,5-bisphosphate 3-kinase catalytic subunit alpha [K00922; EC 2.7.1.153]
* Fgd1 (103738658): FYVE, RhoGEF and PH domain containing 1 [K05720]
* Pik3r1 (103738715): phosphoinositide-3-kinase regulatory subunit 1 [K02649]
* Itga7 (103738830): integrin subunit alpha 7 [K06583]
* Itga5 (103738966): integrin subunit alpha 5 [K06484]
* Ins (103738986): insulin [K04526]
* Nckap1l (103738991): NCK associated protein 1 like [K05750]
* Arpc3 (103739080): actin related protein 2/3 complex subunit 3 [K05756]
* Ppp1cc (103739088): protein phosphatase 1 catalytic subunit gamma [K06269; EC 3.1.3.16]
* Ezr (103739279): ezrin [K08007]
* Cyria (103739393): family with sequence similarity 49 member A [K27976]
* Itgb2 (103739950): integrin subunit beta 2 [K06464]
* Pxn (103739977): paxillin [K05760]
* Arhgef6 (103740148): Rac/Cdc42 guanine nucleotide exchange factor 6 [K05729]
* Myl9 (103740213): myosin light chain 9 [K12755]
* Limk2 (103740428): LIM domain kinase 2 [K05744; EC 2.7.11.1]
* Chrm5 (103740509): cholinergic receptor muscarinic 5 [K04133]
* Chrm3 (103740661): cholinergic receptor muscarinic 3 [K04131]
* Fgfr3 (103741127): fibroblast growth factor receptor 3 [K05094; EC 2.7.10.1]
* C8g (103741184): complement C8 gamma chain [K03999]
* C9 (103741368): complement C9 [K04000]
* C7 (103741372): complement C7 [K03996]
* C6 (103741375): complement C6 [K03995]
* Mapk1 (103741442): mitogen-activated protein kinase 1 [K04371; EC 2.7.11.24]
* Crkl (103741458): CRK like proto-oncogene, adaptor protein [K04438]
* Pak6 (103741500): serine/threonine-protein kinase PAK 6 [K05735; EC 2.7.11.1]
* Araf (103741627): A-Raf proto-oncogene, serine/threonine kinase [K08845; EC 2.7.11.1]
* Mylk (103741992): myosin light chain kinase [K00907; EC 2.7.11.18]
* Itgb5 (103741999): integrin subunit beta 5 [K06588]
* Gna13 (103742208): G protein subunit alpha 13 [K04639]
* F2 (103742495): coagulation factor II, thrombin [K01313; EC 3.4.21.5]
* Fgf5 (103742625): fibroblast growth factor 5 [K04358]
* Egf (103742642): epidermal growth factor [K04357]
* Vav2 (103742820): vav guanine nucleotide exchange factor 2 [K05730]
* Pip4k2c (103742907): phosphatidylinositol-5-phosphate 4-kinase type 2 gamma [K00920; EC 2.7.1.149]
* Pik3cb (103742946): phosphatidylinositol-4,5-bisphosphate 3-kinase catalytic subunit beta [K00922; EC 2.7.1.153]
* Pak1 (103743005): p21 (RAC1) activated kinase 1 [K04409; EC 2.7.11.1]
* Msn (103743136): moesin [K05763]
* 103743170: profilin-2-like [K05759]
* Fgf20 (103743281): fibroblast growth factor 20 [K04358]
* Gng12 (103743355): G protein subunit gamma 12 [K04347]
* 103743359: transforming protein RhoA-like [K04513]
* Fgf21 (103743629): fibroblast growth factor 21 [K22429]
* Rras (103743672): related RAS viral (r-ras) oncogene homolog [K07829]
* Myh14 (103743690): myosin heavy chain 14 [K10352]
* Pip4k2b (103743802): phosphatidylinositol-5-phosphate 4-kinase type 2 beta [K00920; EC 2.7.1.149]
* Cyrib (103743921): family with sequence similarity 49 member B [K27976]
* Sos1 (103743944): SOS Ras/Rac guanine nucleotide exchange factor 1 [K03099]
* Fgf8 (103744005): fibroblast growth factor 8 [K04358]
* Itgb6 (103744081): integrin subunit beta 6 [K06589]
* 103744273: dedicator of cytokinesis protein 1-like [K13708]
* Abi2 (103744424): abl interactor 2 [K05751]
* Pikfyve (103744454): phosphoinositide kinase, FYVE-type zinc finger containing [K00921; EC 2.7.1.150]
* Arhgef1 (103744614): Rho guanine nucleotide exchange factor 1 [K12330]
* Ppp1r12c (103744825): protein phosphatase 1 regulatory subunit 12C [K17457]
* Cxcl12 (103745020): C-X-C motif chemokine ligand 12 [K10031]
* 103745151: guanine nucleotide exchange factor VAV [K05730]
* Actr3b (103745329): ARP3 actin related protein 3 homolog B [K18584]
* Mylk3 (103745443): myosin light chain kinase 3 [K00907; EC 2.7.11.18]
* Cyfip2 (103745477): cytoplasmic FMR1 interacting protein 2 [K05749]
* Myl2 (103745580): myosin light chain 2 [K10351]
* Itgb1 (103745645): integrin subunit beta 1 [K05719]
* Fgfr1 (103745770): fibroblast growth factor receptor 1 [K04362; EC 2.7.10.1]
* Arhgef4 (103746152): Rho guanine nucleotide exchange factor 4 [K05769]
* Diaph2 (103746218): diaphanous related formin 2 [K05741]
* Arhgef7 (103746275): Rho guanine nucleotide exchange factor 7 [K13710]
* Cdc42 (103746394): cell division cycle 42 [K04393]
* Pfn4 (103746532): profilin family member 4 [K05759]
* Ssh1 (103746688): slingshot protein phosphatase 1 [K05766; EC 3.1.3.16, 3.1.3.48]
* Akt3 (103746884): AKT serine/threonine kinase 3 [K04456; EC 2.7.11.1]
* Fgf2 (103746947): fibroblast growth factor 2 [K18497]
* Pdgfrb (103747076): platelet derived growth factor receptor beta [K05089; EC 2.7.10.1]
* Vcl (103747454): vinculin [K05700]
* Rock2 (103747607): Rho associated coiled-coil containing protein kinase 2 [K17388; EC 2.7.11.39]
* Fgf17 (103747727): fibroblast growth factor 17 [K04358]
* Fgf18 (103748184): fibroblast growth factor 18 [K04358]
* Ptk2 (103748419): protein tyrosine kinase 2 [K05725; EC 2.7.10.2]
* Limk1 (103748493): LIM domain kinase 1 [K05743; EC 2.7.11.1]
* 103748521: myosin regulatory light polypeptide 9 [K12755]
* Pdgfb (103748570): platelet derived growth factor subunit B [K17386]
* Rac2 (103748617): ras-related C3 botulinum toxin substrate 2 (rho family, small GTP binding protein Rac2) [K07860]
* Actb (103748659): actin beta [K05692]
* Gna12 (103748670): G protein subunit alpha 12 [K04346]
* Pdgfa (103748699): platelet derived growth factor subunit A [K04359]
* Chrm4 (103748793): cholinergic receptor muscarinic 4 [K04132]
* Egfr (103748852): epidermal growth factor receptor [K04361; EC 2.7.10.1]
* Ppp1r12a (103749250): protein phosphatase 1 regulatory subunit 12A [K06270]
* Actn1 (103749304): actinin alpha 1 [K05699]
* Pip5k1b (103749401): phosphatidylinositol-4-phosphate 5-kinase type 1 beta [K00889; EC 2.7.1.68]
* Wasf1 (103749551): WAS protein family member 1 [K05753]
* Actr2 (103749563): ARP2 actin related protein 2 homolog [K17260]
* Iqgap1 (103749878): IQ motif containing GTPase activating protein 1 [K16848]
* Fgd3 (103749917): FYVE, RhoGEF and PH domain containing 3 [K05722]
* Tmsb4x (103749967): thymosin beta 4, X-linked [K05764]
* Pak3 (103750017): p21 (RAC1) activated kinase 3 [K05733; EC 2.7.11.1]
* Rhoa (103750189): ras homolog family member A [K04513]
* Rras2 (103750424): related RAS viral (r-ras) oncogene homolog 2 [K07830]
* Iqgap3 (103750454): IQ motif containing GTPase activating protein 3 [K05767]
* Actn4 (103750716): actinin alpha 4 [K05699]
* Pak4 (103750732): p21 (RAC1) activated kinase 4 [K05734; EC 2.7.11.1]
* Akt2 (103750757): AKT serine/threonine kinase 2 [K04456; EC 2.7.11.1]
* Pdgfc (103751038): platelet derived growth factor C [K05450]
* Hras (103751075): HRas proto-oncogene, GTPase [K02833]
* Rgcc (103751295): regulator of cell cycle [K26108]
* Myh9 (103751391): myosin heavy chain 9 [K10352]
* Arpc4 (103751421): actin related protein 2/3 complex subunit 4 [K05755]
* Brk1 (103751432): BRICK1, SCAR/WAVE actin nucleating complex subunit [K05752]
* Raf1 (103751450): Raf-1 proto-oncogene, serine/threonine kinase [K04366; EC 2.7.11.1]
* Fgf4 (103751500): fibroblast growth factor 4 [K04358]
* Fgf19 (103751507): fibroblast growth factor 19 [K22603]
* Fgf3 (103751508): fibroblast growth factor 3 [K04358]
* Itga6 (103751741): integrin subunit alpha 6 [K06485]
* Gng14 (103751889): guanine nucleotide-binding protein G(I)/G(S)/G(O) subunit gamma-7 [K04347]
* Itgae (103752019): integrin subunit alpha E [K06524]
* Src (103752029): SRC proto-oncogene, non-receptor tyrosine kinase [K05704; EC 2.7.10.2]
* Insrr (103752084): insulin receptor related receptor [K05086; EC 2.7.10.1]
* Pfn1 (103752201): profilin 1 [K05759]
* Myh10 (103752230): myosin heavy chain 10 [K10352]
* Itga9 (103752249): integrin subunit alpha 9 [K06585]
* F2r (103752270): coagulation factor II thrombin receptor [K03914]
* Iqgap2 (103752272): IQ motif containing GTPase activating protein 2 [K05767]
* Akt1 (103752536): AKT serine/threonine kinase 1 [K04456; EC 2.7.11.1]

Compounds on the reference map, across all species
1-Acyl-sn-glycerol 3-phosphate; Acetylcholine; 1-Phosphatidyl-D-myo-inositol 4,5-bisphosphate; Phosphatidylinositol-3,4,5-trisphosphate; 1-Phosphatidyl-1D-myo-inositol 3,4-bisphosphate

Related pathways
* MAPK signaling pathway; Focal adhesion; Adherens junction
